Organism: Segniliparus rugosus ATCC BAA-974. Proteins placed by automatic annotation (unreviewed entries).

Member: apolipoprotein N-acyltransferase (EC 2.3.1.269). Genes: lnt (HMPREF9336_04361, U1M1F7)
  N-terminal S-1,2-diacyl-sn-glyceryl-L-cysteinyl-[lipoprotein] + a glycerophospholipid = N-acyl-S-1,2-diacyl-sn-glyceryl-L-cysteinyl-[lipoprotein] + a 2-acyl-sn-glycero-3-phospholipid + H(+) [RHEA:48228]

Pathway: lipoprotein biosynthesis (N-acyl transfer) (protein modification) in Segniliparus rugosus ATCC BAA-974.
